# Biosynthesis of various plant secondary metabolites - Candidatus Sulfurimonas baltica
KEGG pathway sbal00999
Organism: Candidatus Sulfurimonas baltica (Prokaryotes > Bacteria > Campylobacterota > Sulfurimonas)
Derived from the reference map by orthology, which does not show that the pathway is active here.
Class: Metabolism > Biosynthesis of other secondary metabolites

Reactions:
  L-Methionine => S-Adenosyl-L-methionine. Orthophosphate + Diphosphate + S-Adenosyl-L-methionine <=> ATP + L-Methionine + H2O (R00177, EC 2.5.1.6). Catalysed by S-adenosylmethionine synthetase: HUE88_01585, HUE88_02935.
  3-Dehydroshikimate => 3,5-Dehydroshikimate. 3-Dehydroshikimate + NADP+ <=> 3,5-Dehydroshikimate + NADPH + H+ (R12885, EC 1.1.1.25). Catalysed by shikimate dehydrogenase: HUE88_04140.
